Coenzyme metabolism > chlorophyll metabolism > chlorophyll biosynthesis > protochlorophyllide oxidoreductase (POR) activities > light-dependent POR
Physcomitrium patens, MapMan bin assignment (PLAZA 5.0)

Identifier: 7.13.1.4.1
Parent bin: Coenzyme metabolism > chlorophyll metabolism > chlorophyll biosynthesis > protochlorophyllide oxidoreductase (POR) activities

Genes assigned to this bin (2):
- LOC112289846 (protochlorophyllide reductase)
- LOC112281606 (protochlorophyllide reductase)
